MapMan bin: Amino acid metabolism > biosynthesis > aspartate family > aspartate-derived amino acids > methionine > S-methylmethionine cycle
Species: Oryza sativa Kitaake
Database: MapMan bin assignment (PLAZA 5.0)
Identifier: 4.1.2.2.6.3
Parent bin: Amino acid metabolism > biosynthesis > aspartate family > aspartate-derived amino acids > methionine
Child terms with annotated genes: Amino acid metabolism > biosynthesis > aspartate family > aspartate-derived amino acids > methionine > S-methylmethionine cycle > homocysteine S-methyltransferase (4); Amino acid metabolism > biosynthesis > aspartate family > aspartate-derived amino acids > methionine > S-methylmethionine cycle > methionine S-methyltransferase (1)

Amino acid metabolism > biosynthesis > aspartate family > aspartate-derived amino acids > methionine > S-methylmethionine cycle > homocysteine S-methyltransferase (4):
OsKitaake01g342700, OsKitaake03g093000, OsKitaake10g100700, OsKitaake12g205000

Amino acid metabolism > biosynthesis > aspartate family > aspartate-derived amino acids > methionine > S-methylmethionine cycle > methionine S-methyltransferase (1):
OsKitaake05g003800
